(R)-pantothenate biosynthesis in Xanthomarina spongicola

Class: Cofactor biosynthesis. Proteins placed by automatic annotation (unreviewed entries).

Sub-pathway: (R)-pantoate from 3-methyl-2-oxobutanoate
Step 1 of 2: 3-methyl-2-oxobutanoate hydroxymethyltransferase (EC 2.1.2.11). Genes: panB (LX78_01069, A0A316DRD2)
  (6R)-5,10-methylene-5,6,7,8-tetrahydrofolate + 3-methyl-2-oxobutanoate + H2O = 2-dehydropantoate + (6S)-5,6,7,8-tetrahydrofolate [RHEA:11824]

Sub-pathway: beta-alanine from L-aspartate
Step 1 of 1: aspartate 1-decarboxylase (EC 4.1.1.11). Genes: panD (LX78_00080, A0A316DQN5)
  L-aspartate + H(+) = beta-alanine + CO2 [RHEA:19497]

Sub-pathway: (R)-pantothenate from (R)-pantoate and beta-alanine
Step 1 of 1: pantoate--beta-alanine ligase (AMP-forming) (EC 6.3.2.1). Genes: panC (LX78_00081, A0A316DSF1)
  (R)-pantoate + beta-alanine + ATP = (R)-pantothenate + AMP + diphosphate + H(+) [RHEA:10912]
